Malonyl-CoA biosynthesis in Yamadazyma tenuis ATCC 10573

Class: Lipid metabolism. Proteins placed by automatic annotation (unreviewed entries).

Sub-pathway: malonyl-CoA from acetyl-CoA
Step 1 of 1: biotin carboxylase (EC 6.3.4.14); acetyl-CoA carboxylase (EC 6.4.1.2). Genes: CANTEDRAFT_125826 (G3BBN5)
  N(6)-biotinyl-L-lysyl-[protein] + hydrogencarbonate + ATP = N(6)-carboxybiotinyl-L-lysyl-[protein] + ADP + phosphate + H(+) [RHEA:13501]
  hydrogencarbonate + acetyl-CoA + ATP = malonyl-CoA + ADP + phosphate + H(+) [RHEA:11308]
